MTNR1A: predicted functional interactions
Reactome functional interaction network. Organism: Homo sapiens.

MTNR1A has a predicted functional interaction (classifier score) with MC2R (0.89), MC5R (0.89), MTNR1B (0.95).